Borreliella burgdorferi B348
============================

Carbohydrate-active enzymes of this genome, by CAZy family (locus or protein name [GenBank protein]).
Taxonomy ID: 139
Lineage: cellular organisms; Bacteria; Pseudomonadati; Spirochaetota; Spirochaetia; Spirochaetales; Borreliaceae; Borreliella
Glycoside Hydrolases (GH) in 9 proteins; GlycosylTransferases (GT) in 8 proteins; Carbohydrate Esterases (CE) in 1 proteins; Carbohydrate-Binding Modules (CBM) in 3 proteins

GH3 (2): ACTWK5_00002 [CAP3153010.1]; ACTWK5_00624 (BglX) [CAP3186503.1]
GH23 (1): ACTWK5_00258 (MltE) [CAP3165633.1]
GH63 (1): ACTWK5_00375 (TreA) [CAP3172600.1]
GH77 (1): ACTWK5_00162 [CAP3159915.1]
GH170 (1): ACTWK5_00869 [CAP3200684.1]
GHnc (3): ACTWK5_00716 (MltG) [CAP3192196.1]; ACTWK5_00742 (RlpA) [CAP3193615.1]; ACTWK5_00527 [CAP3180850.1]
GT2 (2): ACTWK5_00190 (LapB) [CAP3161817.1]; ACTWK5_00572 (WcaA) [CAP3183560.1]
GT4 (1): ACTWK5_00451 (RfaB) [CAP3176506.1]
GT28 (1): ACTWK5_00774 (MurG) [CAP3195038.1]
GT51 (1): ACTWK5_00739 (MrcA) [CAP3193413.1]
GT119 (2): ACTWK5_00726 (RodA) [CAP3192803.1]; ACTWK5_00301 (FtsW) [CAP3167995.1]
GTnc (1): ACTWK5_00671 [CAP3189710.1]
CE9 (1): ACTWK5_00147 (NagA) [CAP3159221.1]
CBM50 (1): ACTWK5_00769 (NlpD) [CAP3194651.1]
CBM50+CBM50 (1): ACTWK5_00261 (LysM) [CAP3165817.1]
CBM50+CBM50+CBM50+CBM50+CBM50 (1): ACTWK5_00630 (LysM) [CAP3186661.1]